Lysine biosynthesis in Roseiflexus RS-1

Genome GCF_000016665.1 (Chloroflexota); 7 of 12 orthologous groups present.

- MetL1, Aspartate kinase (COG0527; EC 2.7.2.4): ROSERS_RS10510 (WP_011956762.1, 469 aa), ROSERS_RS15835 (WP_011957786.1, 467 aa)
  L-aspartate + ATP = 4-phospho-L-aspartate + ADP
- Asd, Aspartate-semialdehyde dehydrogenase (COG0136; EC 1.2.1.11): ROSERS_RS15830 (WP_011957785.1, 352 aa)
  L-aspartate 4-semialdehyde + phosphate + NADP(+) = 4-phospho-L-aspartate + NADPH + H(+)
- DapA, 4-hydroxy-tetrahydrodipicolinate synthase (COG0329; EC 4.3.3.7): ROSERS_RS18575 (WP_011958301.1, 292 aa)
  L-aspartate 4-semialdehyde + pyruvate = (2S,4S)-4-hydroxy-2,3,4,5-tetrahydrodipicolinate + H2O + H(+)
- AbgB, N-acetyldiaminopimelate deacetylase (COG1473; EC 3.5.1.47): ROSERS_RS09010 (WP_011956478.1, 395 aa)
  N-acetyl-(2S,6S)-2,6-diaminopimelate + H2O = (2S,6S)-2,6-diaminopimelate + acetate
- LysA, Diaminopimelate decarboxylase (COG0019; EC 4.1.1.20): ROSERS_RS02105 (WP_011955194.1, 445 aa)
  meso-2,6-diaminopimelate + H(+) = L-lysine + CO2
- ARO8, 2-aminoadipate aminotransferase (COG1167; EC 2.6.1.39): ROSERS_RS04790 (WP_011955686.1, 397 aa), ROSERS_RS05610 (WP_011955850.1, 362 aa), ROSERS_RS10490 (WP_011956758.1, 383 aa)
  L-2-aminoadipate + 2-oxoglutarate = 2-oxoadipate + L-glutamate
- LysX, LysW-2-aminoadipate ligase (COG0189; EC 6.3.2.43): ROSERS_RS05450 (WP_011955821.1, 282 aa), ROSERS_RS13495 (WP_011957337.1, 320 aa)
  [amino-group carrier protein]-C-terminal-L-glutamate + L-2-aminoadipate + ATP = [amino-group carrier protein]-C-terminal-N-(1,4-dicarboxybutan-1-yl)-L-glutamine + ADP + phosphate + H(+)
Not found in this genome: DapB (COG0289), DapD (COG2171), DapF (COG0253), Lys2b (COG3320), Saccharopine reductase (COG1748)
